One carbon pool by folate - Enterococcus lactis
KEGG pathway elac00670
Organism: Enterococcus lactis (Prokaryotes > Bacteria > Bacilli > Enterococcus)
Genes are placed on KEGG's reference pathway by orthology. The organism may not use every step.
Class: Metabolism > Metabolism of cofactors and vitamins

C1-unit interconversion, prokaryotes (module M00140, complete in this genome):
Step 1: Tetrahydrofolate <=> 5,10-Methylenetetrahydrofolate. 5,10-Methylenetetrahydrofolate + Glycine + H2O <=> Tetrahydrofolate + L-Serine (R00945, EC 2.1.2.1). Catalysed by glycine hydroxymethyltransferase: I4Q40_10875.
Step 2: 5,10-Methylenetetrahydrofolate <=> 5,10-Methenyltetrahydrofolate. 5,10-Methylenetetrahydrofolate + NADP+ <=> 5,10-Methenyltetrahydrofolate + NADPH (R01220, EC 1.5.1.5). Catalysed by methylenetetrahydrofolate dehydrogenase (NADP+) / methenyltetrahydrofolate cyclohydrolase: I4Q40_09890.
Step 3: 5,10-Methenyltetrahydrofolate <=> 10-Formyltetrahydrofolate. 5,10-Methenyltetrahydrofolate + H2O <=> 10-Formyltetrahydrofolate + H+ (R01655, EC 3.5.4.9). Catalysed by methylenetetrahydrofolate dehydrogenase (NADP+) / methenyltetrahydrofolate cyclohydrolase: I4Q40_09890.
Step 4: 10-Formyltetrahydrofolate <=> Tetrahydrofolate. Tetrahydrofolate + Formate + ATP <=> ADP + Orthophosphate + 10-Formyltetrahydrofolate (R00943, EC 6.3.4.3). Catalysed by formate--tetrahydrofolate ligase: I4Q40_06660.

Further reactions:
* 5,10-Methylenetetrahydrofolate <=> Dihydrofolate. dUMP + 5,10-Methylenetetrahydrofolate <=> Dihydrofolate + dTMP (R02101, EC 2.1.1.45). Catalysed by thymidylate synthase: I4Q40_08230.
* Dihydrofolate <=> Tetrahydrofolate. Tetrahydrofolate + NAD+ <=> Dihydrofolate + NADH + H+ (R00936, EC 1.5.1.3). Catalysed by dihydrofolate reductase: I4Q40_08225, I4Q40_05025.
* Dihydrofolate <=> Tetrahydrofolate. Tetrahydrofolate + NADP+ <=> Dihydrofolate + NADPH + H+ (R00939, EC 1.5.1.3). Catalysed by dihydrofolate reductase: I4Q40_08225, I4Q40_05025.
* Folinic acid => 5,10-Methenyltetrahydrofolate. ATP + Folinic acid + H+ <=> ADP + Orthophosphate + 5,10-Methenyltetrahydrofolate (R02301, EC 6.3.3.2). Catalysed by 5-formyltetrahydrofolate cyclo-ligase: I4Q40_05055.
* 5,10-Methenyltetrahydrofolate => Tetrahydrofolate. 5'-Phosphoribosylglycinamide + 5,10-Methenyltetrahydrofolate + H2O <=> 5'-Phosphoribosyl-N-formylglycinamide + Tetrahydrofolate (R04326, EC 2.1.2.2). Catalysed by phosphoribosylglycinamide formyltransferase 1: purN (I4Q40_07815).
* 10-Formyltetrahydrofolate => Tetrahydrofolate. L-Methionyl-tRNA + 10-Formyltetrahydrofolate <=> Tetrahydrofolate + N-Formylmethionyl-tRNA (R03940, EC 2.1.2.9). Catalysed by methionyl-tRNA formyltransferase: I4Q40_12345.
* 10-Formyltetrahydrofolate <=> Tetrahydrofolate. 10-Formyltetrahydrofolate + 5'-Phosphoribosylglycinamide <=> Tetrahydrofolate + 5'-Phosphoribosyl-N-formylglycinamide (R04325, EC 2.1.2.2). Catalysed by phosphoribosylglycinamide formyltransferase 1: purN.
* 10-Formyltetrahydrofolate <=> Tetrahydrofolate. 10-Formyltetrahydrofolate + 1-(5'-Phosphoribosyl)-5-amino-4-imidazolecarboxamide <=> Tetrahydrofolate + 1-(5'-Phosphoribosyl)-5-formamido-4-imidazolecarboxamide (R04560, EC 2.1.2.3). Catalysed by phosphoribosylaminoimidazolecarboxamide formyltransferase / IMP cyclohydrolase: purH (I4Q40_07810).
* Folate => Tetrahydrofolate. Tetrahydrofolate + 2 NAD+ <=> Folate + 2 NADH + 2 H+ (R00937, EC 1.5.1.3). Catalysed by dihydrofolate reductase: I4Q40_08225, I4Q40_05025.
* Folate => Tetrahydrofolate. Tetrahydrofolate + 2 NADP+ <=> Folate + 2 NADPH + 2 H+ (R00940, EC 1.5.1.3). Catalysed by dihydrofolate reductase: I4Q40_08225, I4Q40_05025.
* Folate <=> Dihydrofolate. Dihydrofolate + NAD+ <=> Folate + NADH + H+ (R02235, EC 1.5.1.3). Catalysed by dihydrofolate reductase: I4Q40_08225, I4Q40_05025.
* Folate <=> Dihydrofolate. Dihydrofolate + NADP+ <=> Folate + NADPH + H+ (R02236, EC 1.5.1.3). Catalysed by dihydrofolate reductase: I4Q40_08225, I4Q40_05025.

Modules complete in this genome:
* C1-unit interconversion, prokaryotes (M00140)
